Pyruvate metabolism - Georgenia sp. TF02-10
KEGG pathway gew00620
Organism: Georgenia sp. TF02-10 (Prokaryotes > Bacteria > Actinomycetota > Georgenia)
The steps and any description are KEGG's general ones. This genome's genes are matched to them by orthology.
Only part of this genome's gene assignments is listed here.
Class: Metabolism > Carbohydrate metabolism

Pyruvate oxidation, pyruvate => acetyl-CoA (module M00307, complete in this genome):
Step 1: Pyruvate + Thiamin diphosphate => 2-(alpha-Hydroxyethyl)thiamine diphosphate. Pyruvate + Thiamin diphosphate <=> 2-(alpha-Hydroxyethyl)thiamine diphosphate + CO2 (R00014, EC 1.2.4.1). Catalysed by pyruvate dehydrogenase E1 component: aceE (MF406_10900).
Step 2: 2-(alpha-Hydroxyethyl)thiamine diphosphate + Enzyme N6-(lipoyl)lysine <=> [Dihydrolipoyllysine-residue acetyltransferase] S-acetyldihydrolipoyllysine + Thiamin diphosphate (R03270, EC 1.2.4.1). Catalysed by pyruvate dehydrogenase E1 component: aceE.
Step 3: [Dihydrolipoyllysine-residue acetyltransferase] S-acetyldihydrolipoyllysine <=> Acetyl-CoA + Enzyme N6-(dihydrolipoyl)lysine. Acetyl-CoA + Enzyme N6-(dihydrolipoyl)lysine <=> CoA + [Dihydrolipoyllysine-residue acetyltransferase] S-acetyldihydrolipoyllysine (R02569, EC 2.3.1.12). Catalysed by pyruvate dehydrogenase E2 component (dihydrolipoyllysine-residue acetyltransferase): sucB (MF406_10540), sucB (MF406_18215).
* Alternative to steps 1-3: Pyruvate => Acetyl-CoA. Pyruvate + CoA + NAD+ <=> Acetyl-CoA + CO2 + NADH + H+ (R00209, EC 1.2.1.104). Catalysed by pyruvate dehydrogenase E1 component: aceE; dihydrolipoyl dehydrogenase: lpdA (MF406_10535), lpdA (MF406_18210); pyruvate dehydrogenase E2 component (dihydrolipoyllysine-residue acetyltransferase): sucB.
Step 4: Enzyme N6-(dihydrolipoyl)lysine <=> Enzyme N6-(lipoyl)lysine. Enzyme N6-(dihydrolipoyl)lysine + NAD+ <=> Enzyme N6-(lipoyl)lysine + NADH + H+ (R07618, EC 1.8.1.4). Catalysed by dihydrolipoyl dehydrogenase: lpdA.

Further reactions:
* Pyruvate <=> Phosphoenolpyruvate. ATP + Pyruvate + Orthophosphate <=> AMP + Phosphoenolpyruvate + Diphosphate (R00206, EC 2.7.9.1). Catalysed by pyruvate, orthophosphate dikinase: ppdK (MF406_16665).
* Acetyl-CoA <=> Acetyl phosphate. Acetyl-CoA + Orthophosphate <=> CoA + Acetyl phosphate (R00230, EC 2.3.1.8). Catalysed by phosphate acetyltransferase: pta (MF406_15380).
* Oxaloacetate <=> (S)-Malate. (S)-Malate + NAD+ <=> Oxaloacetate + NADH + H+ (R00342, EC 1.1.1.37). Catalysed by malate dehydrogenase: MF406_15180.
* Phosphoenolpyruvate => Pyruvate. ATP + Pyruvate <=> ADP + Phosphoenolpyruvate (R00200, EC 2.7.1.40). Catalysed by pyruvate kinase: pyk (MF406_08160).
* Acetyl-CoA + Formate <=> Pyruvate. Acetyl-CoA + Formate <=> CoA + Pyruvate (R00212, EC 2.3.1.54). Catalysed by formate C-acetyltransferase: pflB (MF406_10145).
* Acetate <=> Acetyl adenylate. ATP + Acetate <=> Diphosphate + Acetyl adenylate (R00316, EC 6.2.1.1). Catalysed by acetyl-CoA synthetase: acs (MF406_02875).
* Acetyl adenylate <=> Acetyl-CoA. Acetyl adenylate + CoA <=> AMP + Acetyl-CoA (R00236, EC 6.2.1.1). Catalysed by acetyl-CoA synthetase: acs.
* Acetyl-CoA => Acetoacetyl-CoA. 2 Acetyl-CoA <=> CoA + Acetoacetyl-CoA (R00238, EC 2.3.1.9). Catalysed by acetyl-CoA C-acetyltransferase: MF406_17125.
* Acetyl-CoA => Malonyl-CoA. ATP + Acetyl-CoA + HCO3- <=> ADP + Orthophosphate + Malonyl-CoA (R00742, EC 6.4.1.2). Catalysed by acetyl-CoA/propionyl-CoA/long-chain acyl-CoA carboxylase, biotin carboxylase, biotin carboxyl carrier protein: MF406_05385.
* Acetyl-CoA => alpha-Isopropylmalate. alpha-Isopropylmalate + CoA <=> Acetyl-CoA + 3-Methyl-2-oxobutanoic acid + H2O (R01213, EC 2.3.3.13). Catalysed by 2-isopropylmalate synthase: leuA (MF406_11090), cimA (MF406_13105).
* Phosphoenolpyruvate => Pyruvate. Nucleoside triphosphate + Pyruvate <=> NDP + Phosphoenolpyruvate (R02320, EC 2.7.1.40). Catalysed by pyruvate kinase: pyk.
* Acetaldehyde <=> Acetyl-CoA. Acetaldehyde + CoA + NAD+ <=> Acetyl-CoA + NADH + H+ (R00228, EC 1.2.1.10). Catalysed by acetaldehyde dehydrogenase / alcohol dehydrogenase: adhE (MF406_13670).
* Ethanol <=> Acetaldehyde. Ethanol + NAD+ <=> Acetaldehyde + NADH + H+ (R00754, EC 1.1.1.1). Catalysed by acetaldehyde dehydrogenase / alcohol dehydrogenase: adhE.

Modules complete in this genome:
* Phosphate acetyltransferase-acetate kinase pathway, acetyl-CoA => acetate (M00579)
* Pyruvate oxidation, pyruvate => acetyl-CoA (M00307)
